2025493.29 (emmamglass/ProbioticsAndWomensHealth): Porphyrin and chlorophyll metabolism
Organism: Blautia hominis
43 reactions and 74 genes.
The model file names no subsystems; reactions are grouped by the subsystem or pathway that their identifiers have in BiGG, VMH, KEGG or MetaCyc, so a group may be only a fragment of its pathway.
The model names genes by KEGG entries, such as cthe:Chro_5651. These are probably homologs, not this organism's own genes.

1. precorrin-8X methylmutase (rxn04052_c), EC 5.4.1.2, 5.4.99.60
   Cobalt-precorrin 8 ⇌ Cobyrinate + H+  (cytosol)
   Genes: cthe:Chro_5651 or bpro:PMF13cell1_04253

2. Cobyrinate:L-Glutamine Amido-Ligase (Adp-Forming) (rxn06979_c), EC 6.3.5.11
   2 H2O + 2 ATP + 2 L-Glutamine + Cobyrinate ⇌ 2 ADP + 2 Phosphate + 2 L-Glutamate + 2 H+ + Cob(II)yrinate diamide  (cytosol)
   Genes: byl:A4V09_05555

3. adenosylcobyric acid synthase (glutamine-hydrolysing) (rxn03540_c), EC 6.3.5.10
   Adenosyl cobyrinate diamide + 4 H2O + 4 ATP + 4 L-Glutamine ⇌ Adenosylcobyric acid + 4 ADP + 4 Phosphate + 4 L-Glutamate + 4 H+  (cytosol)
   Genes: bpro:PMF13cell1_04254 or lin:cbiP

4. rxn06887 (rxn06887_c), EC 6.3.5.9
   2 H2O + 2 ATP + 2 L-Glutamine + Hydrogenobyrinate ⇌ 2 ADP + 2 Phosphate + 2 L-Glutamate + 2 H+ + Hydrogenobyrinate diamide  (cytosol)
   Genes: byl:A4V09_05555

5. Hydrogenobyrinic-Acid-A,C-Diamide:Cobalt Cobalt-Ligase (Adp-Forming) (rxn10476_c), EC 6.6.1.2
   Hydrogenobyrinate diamide + H2O + ATP + Co2+ ⇌ Cob(II)yrinate diamide + ADP + Phosphate + 5 H+  (cytosol)
   Genes: mpt:Mpe_B0391 or sgy:Sgly_0813 or aja:AJAP_07400 or ruk:A4V00_03225

6. cob(II)yrinic acid-a,c-diamide:FMN oxidoreductase (rxn11650_c), EC 1.16.8.1
   FMNH2 + 2 Cob(II)yrinate diamide ⇌ 2 Cob(I)yrinate diamide + FMN + 2 H+  (cytosol)
   Genes: rht:NT26_1871

7. ATP:cob(I)yrinic acid-a,c-diamide Cobeta-adenosyltransferase (rxn03535_c), EC 2.5.1.17
   ATP + Cob(I)yrinate diamide ⇌ Adenosyl cobyrinate diamide + Triphosphate  (cytosol)
   Genes: bpro:PMF13cell1_00924 or salx:SALLE_v1c00930

8. Atp:Cob(I)Alamin Co-Beta-Adenosyltransferase (rxn08194_c), EC 2.5.1.17
   Cbl + ATP ⇌ Calomide + Triphosphate  (cytosol)
   Genes: bpro:PMF13cell1_04114 or bpro:PMF13cell1_00924 or salx:SALLE_v1c00930

9. Cobs (rxn19322_c), EC 2.7.8.26
   alpha-Ribazole + Adenosylcobinamide-GDP ⇌ H+ + GMP + Calomide  (cytosol)
   Genes: bpro:PMF13cell1_04259

10. ATP:cobinamide Cobeta-adenosyltransferase (rxn05029_c), EC 2.5.1.17
   Cobinamide + ATP ⇌ Triphosphate + Adenosyl cobinamide  (cytosol)
   Genes: bpro:PMF13cell1_00924 or salx:SALLE_v1c00930

11. adenosylcobyric acid:(R)-1-aminopropan-2-ol ligase (ADP-forming) (rxn05054_c), EC 6.3.1.10
   1-Aminopropan-2-ol + ATP + Adenosylcobyric acid ⇌ Adenosyl cobinamide + ADP + Phosphate + H+  (cytosol)
   Genes: byl:A4V09_05585

12. adenosylcobinamide amidohydrolase (rxn03541_c), EC 3.5.1.90
   1-Aminopropan-2-ol + Adenosylcobyric acid ⇌ H2O + Adenosyl cobinamide  (cytosol)
   Genes: bpro:PMF13cell1_01394

13. rxn04413 (rxn04413_c), EC 2.7.1.156
   GTP + Adenosyl cobinamide ⇌ GDP + H+ + Adenosyl cobinamide phosphate  (cytosol)
   Genes: bpro:PMF13cell1_04260 or byl:A4V09_05575 or gru:GCWB2_05290

14. Adenosylcobinamide-Phosphate Synthase (rxn24142_c), EC 6.3.1.10
   (R)-1-Aminopropan-2-yl phosphate + Adenosylcobyric acid + ATP ⇌ Adenosyl cobinamide phosphate + ADP + Phosphate + H+  (cytosol)
   Genes: byl:A4V09_05585

15. Adenosyl cobinamide phosphate guanyltransferase (rxn03537_c), EC 2.7.7.62
   GTP + Adenosyl cobinamide phosphate ⇌ Adenosylcobinamide-GDP + PPi  (cytosol)
   Genes: bpro:PMF13cell1_04260 or byl:A4V09_05575 or gru:GCWB2_05290

16. Adenosyl cobinamide kinase (rxn03536_c), EC 2.7.1.156
   Adenosyl cobinamide + ATP ⇌ Adenosyl cobinamide phosphate + ADP + H+  (cytosol)
   Genes: bpro:PMF13cell1_04260 or byl:A4V09_05575 or gru:GCWB2_05290

17. RXN-10642 (rxn35415_c), EC 4.1.1.37
   UroporphyrinogenI + 4 H+ → CoproporphyrinogenI + 4 CO2  (cytosol)
   Genes: caa:Caka_0351 or metm:MSMTP_1908 or ttf:THTE_3703 or dru:Desru_1516 or vbl:L21SP4_01213 or pbas:SMSP2_01326 or bpro:PMF13cell1_03475 or mas:Mahau_0767 or dor:Desor_2622 or byl:A4V09_03225 or taz:TREAZ_2872 or pbas:SMSP2_00431 or rum:CK1_29220 or emt:CPZ25_001245 or pbp:STSP1_00153 or ock:EXM22_12255 or ccl:Clocl_0789 or ckn:Calkro_0288 or ddl:Desdi_2549

18. CobT (rxn38087_c), EC 2.4.2.21
   Dimethylbenzimidazole + Nicotinate ribonucleotide ⇌ Niacin + alpha-Ribazole 5'-phosphate + H+  (cytosol)
   Genes: byl:A4V09_05560 or bpl:BURPS1106A_1037

19. alpha-ribazole 5-phosphate phosphatase (rxn03150_c), EC 3.1.3.73
   H2O + alpha-Ribazole 5'-phosphate → alpha-Ribazole + Phosphate  (cytosol)
   Genes: bpro:PMF13cell1_04257 or thep:DYI95_010310 or bpro:PMF13cell1_03450

20. Ferroxidase, Iron Ii:Oxygen Oxidoreductase (rxn31826_c), EC 1.16.3.1
   4 Fe2+ + O2 + 4 H+ ⇌ 4 fe3 + 2 H2O  (cytosol)
   Genes: csci:HDCHBGLK_02174 or bsol:FSW04_14200

21. S-Adenosyl-L-Methionine:1-Precorrin-6Y C5,15-Methyltransferase (C-12-Decarboxylating) (rxn03491_c), EC 2.1.1.132
   Precorrin 6B + 2 S-Adenosyl-L-methionine ⇌ Precorrin 8 + CO2 + 2 S-Adenosyl-homocysteine + 2 H+  (cytosol)
   Genes: bpro:PMF13cell1_04263

22. S-Adenosyl-L-Methionine:Cobalt-Precorrin-5B (C1)-Methyltransferase (rxn07587_c), EC 2.1.1.195
   Cobalt-precorrin 5B + S-Adenosyl-L-methionine ⇌ Cobalt-precorrin 6 + S-Adenosyl-homocysteine + H+  (cytosol)
   Genes: fpr:FP2_02770 or shi:Shel_21220 or pth:PTH_0951 or bpro:PMF13cell1_04268 or fpra:CG447_11805

23. S-Adenosyl-L-methionine:precorrin-4 C20-methyltransferase (rxn02775_c), EC 2.1.1.130
   Precorrin 2 + S-Adenosyl-L-methionine ⇌ Precorrin 3A + S-Adenosyl-homocysteine + H+  (cytosol)
   Genes: byl:A4V09_05530

24. S-adenosyl-L-methionine:cobalt-factor-II C20-methyltransferase (rxn14270_c), EC 2.1.1.151
   S-Adenosyl-L-methionine + Cobalt-precorrin 2 ⇌ Cobalt-factor III + S-Adenosyl-homocysteine + H+  (cytosol)
   Genes: byl:A4V09_05530

25. S-adenosyl-L-methionine:precorrin-4 C11 methyltransferase (rxn03514_c), EC 2.1.1.133
   Precorrin 4 + S-Adenosyl-L-methionine ⇌ Precorrin 5 + S-Adenosyl-homocysteine + H+  (cytosol)
   Genes: bpro:PMF13cell1_04266

26. Precorrin-4 C11-Methyltransferase (rxn30072_c), EC 2.1.1.133
   Cobalt-precorrin 4 + S-Adenosyl-L-methionine ⇌ Cobalt-precorrin 5 + S-Adenosyl-homocysteine  (cytosol)
   Genes: bpro:PMF13cell1_04266

27. S-Adenosyl-L-methionine:precorrin-3B C17-methyltransferase (rxn03513_c), EC 2.1.1.131
   Precorrin 3B + S-Adenosyl-L-methionine ⇌ Precorrin 4 + S-Adenosyl-homocysteine + 2 H+  (cytosol)
   Genes: ful:C4N20_15045 or bpro:PMF13cell1_04264

28. precorrin-3B C17-methyltransferase (rxn04047_c), EC 2.1.1.131
   Cobalt-precorrin 3 + S-Adenosyl-L-methionine ⇌ Cobalt-precorrin 4 + S-Adenosyl-homocysteine + H+  (cytosol)
   Genes: ful:C4N20_15045 or bpro:PMF13cell1_04264

29. Uroporphyrinogen Methyltransferase (rxn35413_c), EC 2.1.1.107
   2 S-Adenosyl-L-methionine + UroporphyrinogenIII ⇌ 2 S-Adenosyl-homocysteine + H+ + Precorrin 2  (cytosol)
   Genes: bpro:PMF13cell1_04244

30. S-Adenosyl-L-methionine:uroporphyrin-III C-methyltransferase (rxn02774_c), EC 1.3.1.76
   NAD + Precorrin 2 ⇌ NADH + 2 H+ + Sirohydrochlorin  (cytosol)
   Genes: bpro:PMF13cell1_04245

31. Anaerobic Cobalt Chelatase (rxn37661_c), EC 4.99.1.3
   Co2+ + Sirohydrochlorin ⇌ Cobalt-precorrin 2 + 2 H+  (cytosol)
   Genes: lgo:JCM16774_2166 or acac:EYQ97_08795 or kal:KALB_1452

32. Sirohydrochlorin Ferrochelatase (rxn28987_c), EC 4.99.1.4
   Sirohydrochlorin + Fe2+ ⇌ Siroheme + 2 H+  (cytosol)
   Genes: bpro:PMF13cell1_04245

33. Cobalt-Precorrin5A Hydrolase (rxn30256_c), EC 3.7.1.12
   H2O + Cobalt-precorrin 5 ⇌ H+ + Acetaldehyde + Cobalt-precorrin 5B  (cytosol)
   Genes: bpro:PMF13cell1_04265

34. Precorrin 8X 11,12-methylmutase (rxn03512_c), EC 5.4.1.2, 5.4.99.61
   Precorrin 8 + 3 H+ ⇌ Hydrogenobyrinate  (cytosol)
   Genes: cthe:Chro_5651 or bpro:PMF13cell1_04253

35. L-threonine-O-3-phosphate carboxy-lyase (rxn04385_c), EC 4.1.1.81
   L-Threonine phosphate + H+ → CO2 + (R)-1-Aminopropan-2-yl phosphate  (cytosol)
   Genes: bpro:PMF13cell1_04255 or bpro:PMF13cell1_02149

36. (S)-4-Amino-5-oxopentanoate 4,5-aminomutase (rxn38136_c), EC 5.4.3.8
   L-Glutamate1-semialdehyde ⇌ 5-Aminolevulinate  (cytosol)
   Genes: bpro:PMF13cell1_04242

37. 5-Aminolevulinate hydro-lyase(adding 5-aminolevulinate and (rxn28081_c), EC 4.2.1.24
   2 5-Aminolevulinate → Porphobilinogen + 2 H2O + H+  (cytosol)
   Genes: bpro:PMF13cell1_04243

38. Porphobilinogen:(4-[2-Carboxyethyl]-3-[Carboxymethyl]Pyrrol-2-Yl)Methyltransferase (Hydrolysing) (rxn00060_c), EC 2.5.1.61, 4.3.1.8
   H2O + 4 Porphobilinogen → Hydroxymethylbilane + 4 NH3  (cytosol)

39. Hydroxymethylbilane hydro-lyase(cyclizing) (rxn31104_c), EC 4.2.1.75
   Hydroxymethylbilane ⇌ UroporphyrinogenIII + H2O  (cytosol)
   Genes: ial:IALB_0540 or bpro:PMF13cell1_04244

40. Uroporphyrinogen Iii Decarboxylase (rxn27432_c), EC 4.1.1.37
   4 H+ + UroporphyrinogenIII → CoproporphyrinogenIII + 4 CO2  (cytosol)
   Genes: caa:Caka_0351 or metm:MSMTP_1908 or ttf:THTE_3703 or dru:Desru_1516 or vbl:L21SP4_01213 or pbas:SMSP2_01326 or bpro:PMF13cell1_03475 or mas:Mahau_0767 or dor:Desor_2622 or byl:A4V09_03225 or taz:TREAZ_2872 or pbas:SMSP2_00431 or rum:CK1_29220 or emt:CPZ25_001245 or pbp:STSP1_00153 or ock:EXM22_12255 or ccl:Clocl_0789 or ckn:Calkro_0288 or ddl:Desdi_2549

41. Coproporphyrinogen-Iii:S-Adenosyl-L-Methionine Oxidoreductase(Decarboxylating) (rxn32318_c), EC 1.3.98.3, 1.3.99.22
   2 S-Adenosyl-L-methionine + CoproporphyrinogenIII ⇌ 2 5'-Deoxyadenosine + 2 CO2 + 2 L-Methionine + ProtoporphyrinogenIX  (cytosol)
   Genes: ccel:CCDG5_0224 or min:Minf_0310 or bpro:PMF13cell1_05010

42. protoporphyrinogen IX:menaquinone oxidoreductase (rxn16331_c), EC 1.3.5.3
   ProtoporphyrinogenIX + 3 mql7 ⇌ Protoporphyrin + 3 Menaquinol  (cytosol)
   Genes: cdf:CD630_16790 or cdc:CD196_1602 or mhaz:BHR79_08075

43. Magnesium-protoporphyrin IX chelatase (rxn38539_c), EC 6.6.1.1
   Mg + H2O + ATP + Protoporphyrin ⇌ Mg-protoporphyrin IX + ADP + Phosphate + 3 H+  (cytosol)
   Genes: mka:MK0192 or stq:Spith_1491

Genes: byl:A4V09_05585, cthe:Chro_5651, bpro:PMF13cell1_04253, cdf:CD630_16790, cdc:CD196_1602, mhaz:BHR79_08075, bpro:PMF13cell1_01394, ial:IALB_0540, bpro:PMF13cell1_04244, fpr:FP2_02770, shi:Shel_21220, pth:PTH_0951, bpro:PMF13cell1_04268, fpra:CG447_11805, lgo:JCM16774_2166, acac:EYQ97_08795, kal:KALB_1452, caa:Caka_0351, metm:MSMTP_1908, ttf:THTE_3703, dru:Desru_1516, vbl:L21SP4_01213, pbas:SMSP2_01326, bpro:PMF13cell1_03475, mas:Mahau_0767, dor:Desor_2622, byl:A4V09_03225, taz:TREAZ_2872, pbas:SMSP2_00431, rum:CK1_29220, emt:CPZ25_001245, pbp:STSP1_00153, ock:EXM22_12255, ccl:Clocl_0789, ckn:Calkro_0288, ddl:Desdi_2549, byl:A4V09_05560, bpl:BURPS1106A_1037, mpt:Mpe_B0391, sgy:Sgly_0813, aja:AJAP_07400, ruk:A4V00_03225, bpro:PMF13cell1_04257, thep:DYI95_010310, bpro:PMF13cell1_03450, byl:A4V09_05530, csci:HDCHBGLK_02174, bsol:FSW04_14200, bpro:PMF13cell1_04245, mka:MK0192, stq:Spith_1491, bpro:PMF13cell1_04114, bpro:PMF13cell1_00924, salx:SALLE_v1c00930, rht:NT26_1871, bpro:PMF13cell1_04260, byl:A4V09_05575, gru:GCWB2_05290, bpro:PMF13cell1_04254, lin:cbiP, bpro:PMF13cell1_04263, ccel:CCDG5_0224, min:Minf_0310, bpro:PMF13cell1_05010, bpro:PMF13cell1_04266, byl:A4V09_05555, ful:C4N20_15045, bpro:PMF13cell1_04264, bpro:PMF13cell1_04255, bpro:PMF13cell1_02149, bpro:PMF13cell1_04242, bpro:PMF13cell1_04265, bpro:PMF13cell1_04243, bpro:PMF13cell1_04259